L-arginine biosynthesis in Thermanaerovibrio velox DSM 12556

Class: Amino-acid biosynthesis. Proteins placed by automatic annotation (unreviewed entries).

Sub-pathway: L-arginine from L-ornithine and carbamoyl phosphate
Step 2 of 3: argininosuccinate synthase (EC 6.3.4.5). Genes: argG (TheveDRAFT_1040, H0US79)
  L-citrulline + L-aspartate + ATP = 2-(N(omega)-L-arginino)succinate + AMP + diphosphate + H(+) [RHEA:10932]
Step 3 of 3: argininosuccinate lyase (EC 4.3.2.1). Genes: argH (TheveDRAFT_0463, H0UPZ8)
  2-(N(omega)-L-arginino)succinate = fumarate + L-arginine [RHEA:24020]

Sub-pathway: N(2)-acetyl-L-ornithine from L-glutamate
Step 3 of 4: N-acetyl-gamma-glutamyl-phosphate reductase (EC 1.2.1.38). Genes: argC (TheveDRAFT_1361, H0UNR5)
  N-acetyl-L-glutamate 5-semialdehyde + phosphate + NADP(+) = N-acetyl-L-glutamyl 5-phosphate + NADPH + H(+) [RHEA:21588]
